Organism: Lupinus albus
Source: MapMan bin assignment (PLAZA 5.0)

Genes assigned to this bin (2):
- Lalb_Chr01g0018691
- Lalb_Chr16g0387641

MapMan bin: Protein biosynthesis > aminoacyl-tRNA synthetase activities > histidine-tRNA ligase
Identifier: 17.2.10
Parent bin: Protein biosynthesis > aminoacyl-tRNA synthetase activities
